L-histidine biosynthesis in Kibdelosporangium aridum

Class: Amino-acid biosynthesis. Proteins placed by automatic annotation (unreviewed entries).

Sub-pathway: L-histidine from 5-phospho-alpha-D-ribose 1-diphosphate
Step 1 of 9: ATP phosphoribosyltransferase (EC 2.4.2.17). Genes: hisG (SAMN05661093_00893, A0A1Y5WZ92)
  1-(5-phospho-beta-D-ribosyl)-ATP + diphosphate = 5-phospho-alpha-D-ribose 1-diphosphate + ATP [RHEA:18473]
Step 2 of 9: phosphoribosyl-ATP diphosphatase (EC 3.6.1.31). Genes: hisE (SAMN05661093_00892, A0A1W2AJT8)
  1-(5-phospho-beta-D-ribosyl)-ATP + H2O = 1-(5-phospho-beta-D-ribosyl)-5'-AMP + diphosphate + H(+) [RHEA:22828]
Step 3 of 9: phosphoribosyl-AMP cyclohydrolase (EC 3.5.4.19); phosphoribosyl-ATP diphosphatase (EC 3.6.1.31). Genes: hisI (SAMN05661093_04584, A0A1Y5XRP7)
  1-(5-phospho-beta-D-ribosyl)-5'-AMP + H2O = 1-(5-phospho-beta-D-ribosyl)-5-[(5-phospho-beta-D-ribosylamino)methylideneamino]imidazole-4-carboxamide [RHEA:20049]
  1-(5-phospho-beta-D-ribosyl)-ATP + H2O = 1-(5-phospho-beta-D-ribosyl)-5'-AMP + diphosphate + H(+) [RHEA:22828]
Step 4 of 9: 1-(5-phosphoribosyl)-5-[(5-phosphoribosylamino)methylideneamino]imidazole-4-carboxamide isomerase (EC 5.3.1.16). Genes: hisA (SAMN05661093_04597, A0A1W2EL81)
  1-(5-phospho-beta-D-ribosyl)-5-[(5-phospho-beta-D-ribosylamino)methylideneamino]imidazole-4-carboxamide = 5-[(5-phospho-1-deoxy-D-ribulos-1-ylimino)methylamino]-1-(5-phospho-beta-D-ribosyl)imidazole-4-carboxamide [RHEA:15469]
Step 5 of 9: imidazole glycerol-phosphate synthase (EC 4.3.2.10). Genes: hisF (SAMN05661093_04586, A0A1Y5XPP0)
  5-[(5-phospho-1-deoxy-D-ribulos-1-ylimino)methylamino]-1-(5-phospho-beta-D-ribosyl)imidazole-4-carboxamide + L-glutamine = D-erythro-1-(imidazol-4-yl)glycerol 3-phosphate + 5-amino-1-(5-phospho-beta-D-ribosyl)imidazole-4-carboxamide + L-glutamate + H(+) [RHEA:24793]
Step 5 of 9: imidazole glycerol-phosphate synthase (EC 4.3.2.10); glutaminase (EC 3.5.1.2). Genes: hisH (SAMN05661093_04599, A0A1W2EKS3)
  5-[(5-phospho-1-deoxy-D-ribulos-1-ylimino)methylamino]-1-(5-phospho-beta-D-ribosyl)imidazole-4-carboxamide + L-glutamine = D-erythro-1-(imidazol-4-yl)glycerol 3-phosphate + 5-amino-1-(5-phospho-beta-D-ribosyl)imidazole-4-carboxamide + L-glutamate + H(+) [RHEA:24793]
  L-glutamine + H2O = L-glutamate + NH4(+) [RHEA:15889]
Step 6 of 9: imidazoleglycerol-phosphate dehydratase (EC 4.2.1.19). Genes: hisB (SAMN05661093_04611, A0A1W2EL03)
  D-erythro-1-(imidazol-4-yl)glycerol 3-phosphate = 3-(imidazol-4-yl)-2-oxopropyl phosphate + H2O [RHEA:11040]
Step 7 of 9: histidinol-phosphate transaminase (EC 2.6.1.9). Genes: hisC (SAMN05661093_04612, A0A1Y5XSQ2)
  L-histidinol phosphate + 2-oxoglutarate = 3-(imidazol-4-yl)-2-oxopropyl phosphate + L-glutamate [RHEA:23744]
Step 8 of 9: histidinol-phosphatase (EC 3.1.3.15). Genes: SAMN05661093_02297 (A0A1Y5XCV4)
  L-histidinol phosphate + H2O = L-histidinol + phosphate [RHEA:14465]
Step 9 of 9: histidinol dehydrogenase (EC 1.1.1.23). Genes: hisD (SAMN05661093_04613, A0A1W2EKW2)
  L-histidinol + 2 NAD(+) + H2O = L-histidine + 2 NADH + 3 H(+) [RHEA:20641]

Not placed at a step:
Other members. Genes: SAMN05661093_04143 (A0A1Y5XPR9)
